L-methionine biosynthesis via salvage pathway in Halarsenatibacter silvermanii

Class: Amino-acid biosynthesis. Proteins placed by automatic annotation (unreviewed entries).

Sub-pathway: L-methionine from S-methyl-5-thio-alpha-D-ribose 1-phosphate
Step 1 of 6: S-methyl-5-thioribose-1-phosphate isomerase (EC 5.3.1.23). Genes: mtnA (SAMN04488692_10674, A0A1G9LIY5)
  5-(methylsulfanyl)-alpha-D-ribose 1-phosphate = 5-(methylsulfanyl)-D-ribulose 1-phosphate [RHEA:19989]
